A KEGG organism pathway
Organism: Pectobacterium polaris (Prokaryotes > Bacteria > Enterobacteria > Pectobacterium)
The steps and any description are KEGG's general ones. This genome's genes are matched to them by orthology.
Only part of this genome's gene assignments is listed here.

[Genes]
flgD (BJK05_08280): flagellar basal-body rod modification protein FlgD [K02389]
BJK05_08275: flagellar hook protein FlgE [K02390]
flgF (BJK05_08270): flagellar basal-body rod protein FlgF [K02391]
flgI (BJK05_08255): flagellar P-ring protein FlgI [K02394]
BJK05_08245: flagellar hook-associated protein FlgK [K02396]
flgL (BJK05_08240): flagellar hook-associated protein 3 FlgL [K02397]
BJK05_08150: flagellin [K02406]
BJK05_08180: flagellar motor switch protein FliG [K02410]
BJK05_08185: flagellar assembly protein FliH [K02411]
fliI (BJK05_08190): flagellum-specific ATP synthase FliI [K02412; EC 7.4.2.8]
fliJ (BJK05_08195): flagellar protein FliJ [K02413]
fliL (BJK05_08205): flagellar protein FliL [K02415]
BJK05_08220: flagellar biosynthetic protein FliO [K02418]
BJK05_08225: flagellar biosynthetic protein FliP [K02419]
fliQ (BJK05_08230): flagellar biosynthesis protein FliQ [K02420]
BJK05_08165: flagellar biosynthesis protein FliT [K02423]
BJK05_17835: amino acid ABC transporter substrate-binding protein [K02424]
BJK05_08365: flagellar motor stator protein MotA [K02556]
motB (BJK05_08360): flagellar motor protein MotB [K02557]
BJK05_19755: RNA polymerase sigma factor RpoD [K03086]
BJK05_08310: flagellar protein [K03516]

This pathway is Flagellar assembly - Pectobacterium polaris.
KEGG pathway ppoa02040
Class: Cellular Processes > Cell motility
